Pathway: Mismatch repair - Chryseobacterium camelliae
KEGG pathway ccab03430
Organism: Chryseobacterium camelliae (Prokaryotes > Bacteria > Bacteroidota > Chryseobacterium)
Derived from the reference map by orthology, which does not show that the pathway is active here.
Class: Genetic Information Processing > Replication and repair

[Genes]
* mutS (PFY12_09810): DNA mismatch repair protein MutS [K03555]
* PFY12_04430: DNA mismatch repair protein MutS [K07456]
* mutL (PFY12_09215): DNA mismatch repair endonuclease MutL [K03572]
* PFY12_13395: UvrD-helicase domain-containing protein [K03657; EC 5.6.2.4]
* recJ (PFY12_11430): single-stranded-DNA-specific exonuclease RecJ [K07462; EC 3.1.-.-]
* ssb (PFY12_00955): single-stranded DNA-binding protein [K03111]
* dnaE (PFY12_15245): DNA polymerase III subunit alpha [K02337; EC 2.7.7.7]
* dnaN (PFY12_03525): DNA polymerase III subunit beta [K02338; EC 2.7.7.7]
* dnaX (PFY12_00855): DNA polymerase III subunit gamma/tau [K02343; EC 2.7.7.7]
* holA (PFY12_00560): DNA polymerase III subunit delta [K02340; EC 2.7.7.7]
* PFY12_04245: DNA polymerase III subunit delta' [K02341; EC 2.7.7.7]
* PFY12_01020: 3'-5' exonuclease [K02342; EC 2.7.7.7]
* PFY12_05850: exonuclease domain-containing protein [K02342; EC 2.7.7.7]
* PFY12_08780: 3'-5' exonuclease [K02342; EC 2.7.7.7]
* ligA (PFY12_13725): NAD-dependent DNA ligase LigA [K01972; EC 6.5.1.2]
